KBase model GCF_000015225.1: Benzoate degradation
Organism: Thermofilum pendens Hrk 5
3 reactions.
The model file names no subsystems; reactions are grouped by the subsystem or pathway that their identifiers have in BiGG, VMH, KEGG or MetaCyc, so a group may be only a fragment of its pathway.

- H+ + 4-Carboxy-2-hydroxymuconate semialdehyde -> O2 + Protocatechuate in the cytosol. Protocatechuate:oxygen 4,5-oxidoreductase (decyclizing) (EC 1.13.11.8), no gene assigned.
- H+ + Protocatechuate -> CO2 + Catechol in the cytosol. 3,4-dihydroxybenzoate carboxy-lyase (catechol-forming) (EC 4.1.1.63), no gene assigned.
- 2 Pyruvate -> Parapyruvate in the cytosol. 4-hydroxy-4-methyl-2-oxoglutarate pyruvate-lyase (pyruvate-forming) (EC 4.1.3.17), no gene assigned.